L-threonine biosynthesis in Kaistella carnis

Class: Amino-acid biosynthesis. Proteins placed by automatic annotation (unreviewed entries).

Sub-pathway: L-threonine from L-aspartate
Step 1 of 5: aspartate kinase (EC 2.7.2.4). Genes: EIB73_13810 (A0A3G8XKZ3)
  L-aspartate + ATP = 4-phospho-L-aspartate + ADP [RHEA:23776]
Step 2 of 5: aspartate-semialdehyde dehydrogenase (EC 1.2.1.11). Genes: asd (EIB73_09320, A0A3G8XKL3)
  L-aspartate 4-semialdehyde + phosphate + NADP(+) = 4-phospho-L-aspartate + NADPH + H(+) [RHEA:24284]
Step 3 of 5: homoserine dehydrogenase (EC 1.1.1.3). Genes: EIB73_08720 (A0A3G8XIE0)
  L-homoserine + NAD(+) = L-aspartate 4-semialdehyde + NADH + H(+) [RHEA:15757]
  L-homoserine + NADP(+) = L-aspartate 4-semialdehyde + NADPH + H(+) [RHEA:15761]
